Organism: Theobroma cacao
Source: PlantRegMap
Method: promoter scan with the factor's binding motif, no further support

Genes with the motif in their promoter (1265):
Thecc1EG000013, Thecc1EG000019, Thecc1EG000054, Thecc1EG000106, Thecc1EG000107, Thecc1EG000114, Thecc1EG000159, Thecc1EG000166, Thecc1EG000200, Thecc1EG000203, Thecc1EG000204, Thecc1EG000219, Thecc1EG000221, Thecc1EG000231, Thecc1EG000232, Thecc1EG000274, Thecc1EG000335, Thecc1EG000338, Thecc1EG000346, Thecc1EG000358, Thecc1EG000370, Thecc1EG000387, Thecc1EG000392, Thecc1EG000410, Thecc1EG000436,
Thecc1EG000468, Thecc1EG000498, Thecc1EG000559, Thecc1EG000570, Thecc1EG000571, Thecc1EG000616, Thecc1EG000622, Thecc1EG000645, Thecc1EG000652, Thecc1EG000663, Thecc1EG000697, Thecc1EG000729, Thecc1EG000760, Thecc1EG000776, Thecc1EG000794, Thecc1EG000829, Thecc1EG000876, Thecc1EG000926, Thecc1EG000982, Thecc1EG000984, Thecc1EG000986, Thecc1EG000991, Thecc1EG001021, Thecc1EG001031, Thecc1EG001050,
Thecc1EG001120, Thecc1EG001144, Thecc1EG001164, Thecc1EG001244, Thecc1EG001246, Thecc1EG001317, Thecc1EG001366, Thecc1EG001367, Thecc1EG001369, Thecc1EG001400, Thecc1EG001473, Thecc1EG001499, Thecc1EG001513, Thecc1EG001581, Thecc1EG001595, Thecc1EG001609, Thecc1EG001656, Thecc1EG001676, Thecc1EG001688, Thecc1EG001905, Thecc1EG001909, Thecc1EG001913, Thecc1EG001928, Thecc1EG001933, Thecc1EG001947,
Thecc1EG002007, Thecc1EG002028, Thecc1EG002034, Thecc1EG002125, Thecc1EG002254, Thecc1EG002343, Thecc1EG002410, Thecc1EG002426, Thecc1EG002466, Thecc1EG002513, Thecc1EG002514, Thecc1EG002587, Thecc1EG002589, Thecc1EG002613, Thecc1EG002721, Thecc1EG002725, Thecc1EG002748, Thecc1EG002756, Thecc1EG002767, Thecc1EG002784, Thecc1EG002857, Thecc1EG002926, Thecc1EG002959, Thecc1EG002982, Thecc1EG003025,
Thecc1EG003298, Thecc1EG003560, Thecc1EG003585, Thecc1EG003607, Thecc1EG003698, Thecc1EG003843, Thecc1EG003855, Thecc1EG003905, Thecc1EG003908, Thecc1EG003961, Thecc1EG003980, Thecc1EG004222, Thecc1EG004235, Thecc1EG004263, Thecc1EG004308, Thecc1EG004309, Thecc1EG004311, Thecc1EG004361, Thecc1EG004362, Thecc1EG004368, Thecc1EG004444, Thecc1EG004471, Thecc1EG004496, Thecc1EG004544, Thecc1EG004550,
Thecc1EG004625, Thecc1EG004638, Thecc1EG004683, Thecc1EG004685, Thecc1EG004726, Thecc1EG004747, Thecc1EG004770, Thecc1EG004772, Thecc1EG004779, Thecc1EG004786, Thecc1EG004842, Thecc1EG004880, Thecc1EG004951, Thecc1EG004987, Thecc1EG004999, Thecc1EG005021, Thecc1EG005038, Thecc1EG005053, Thecc1EG005082, Thecc1EG005122, Thecc1EG005145, Thecc1EG005162, Thecc1EG005180, Thecc1EG005203, Thecc1EG005224,
Thecc1EG005247, Thecc1EG005256, Thecc1EG005262, Thecc1EG005269, Thecc1EG005280, Thecc1EG005306, Thecc1EG005310, Thecc1EG005376, Thecc1EG005396, Thecc1EG005403, Thecc1EG005424, Thecc1EG005425, Thecc1EG005448, Thecc1EG005452, Thecc1EG005470, Thecc1EG005515, Thecc1EG005545, Thecc1EG005608, Thecc1EG005620, Thecc1EG005622, Thecc1EG005627, Thecc1EG005633, Thecc1EG005654, Thecc1EG005655, Thecc1EG005716,
Thecc1EG005717, Thecc1EG005775, Thecc1EG005812, Thecc1EG005813, Thecc1EG005825, Thecc1EG005827, Thecc1EG005839, Thecc1EG005904, Thecc1EG005905, Thecc1EG005946, Thecc1EG005947, Thecc1EG005949, Thecc1EG005964, Thecc1EG005976, Thecc1EG006023, Thecc1EG006024, Thecc1EG006027, Thecc1EG006059, Thecc1EG006066, Thecc1EG006067, Thecc1EG006072, Thecc1EG006097, Thecc1EG006158, Thecc1EG006184, Thecc1EG006239,
Thecc1EG006298, Thecc1EG006302, Thecc1EG006316, Thecc1EG006368, Thecc1EG006386, Thecc1EG006397, Thecc1EG006435, Thecc1EG006465, Thecc1EG006466, Thecc1EG006534, Thecc1EG006538, Thecc1EG006548, Thecc1EG006549, Thecc1EG006581, Thecc1EG006585, Thecc1EG006586, Thecc1EG006589, Thecc1EG006622, Thecc1EG006623, Thecc1EG006632, Thecc1EG006636, Thecc1EG006641, Thecc1EG006642, Thecc1EG006650, Thecc1EG006731,
Thecc1EG006814, Thecc1EG006827, Thecc1EG006841, Thecc1EG006851, Thecc1EG006857, Thecc1EG006936, Thecc1EG006938, Thecc1EG006943, Thecc1EG006992, Thecc1EG007061, Thecc1EG007109, Thecc1EG007150, Thecc1EG007151, Thecc1EG007181, Thecc1EG007182, Thecc1EG007183, Thecc1EG007187, Thecc1EG007247, Thecc1EG007302, Thecc1EG007354, Thecc1EG007357, Thecc1EG007367, Thecc1EG007369, Thecc1EG007370, Thecc1EG007436,
Thecc1EG007437, Thecc1EG007481, Thecc1EG007491, Thecc1EG007494, Thecc1EG007522, Thecc1EG007532, Thecc1EG007543, Thecc1EG007556, Thecc1EG007568, Thecc1EG007569, Thecc1EG007636, Thecc1EG007688, Thecc1EG007740, Thecc1EG007746, Thecc1EG007747, Thecc1EG007748, Thecc1EG007763, Thecc1EG007817, Thecc1EG007818, Thecc1EG007837, Thecc1EG007868, Thecc1EG007936, Thecc1EG007949, Thecc1EG007967, Thecc1EG008126,
Thecc1EG008136, Thecc1EG008239, Thecc1EG008249, Thecc1EG008323, Thecc1EG008354, Thecc1EG008355, Thecc1EG008373, Thecc1EG008374, Thecc1EG008493, Thecc1EG008509, Thecc1EG008523, Thecc1EG008611, Thecc1EG008612, Thecc1EG008613, Thecc1EG008656, Thecc1EG008716, Thecc1EG008766, Thecc1EG008799, Thecc1EG008890, Thecc1EG009162, Thecc1EG009328, Thecc1EG009464, Thecc1EG009598, Thecc1EG009772, Thecc1EG009852,
Thecc1EG009973, Thecc1EG010144, Thecc1EG010223, Thecc1EG010269, Thecc1EG010347, Thecc1EG010371, Thecc1EG010376, Thecc1EG010432, Thecc1EG010532, Thecc1EG010550, Thecc1EG010559, Thecc1EG010610, Thecc1EG010648, Thecc1EG010658, Thecc1EG010677, Thecc1EG010688, Thecc1EG010690, Thecc1EG010714, Thecc1EG010764, Thecc1EG010787, Thecc1EG010788, Thecc1EG010819, Thecc1EG010825, Thecc1EG010912, Thecc1EG010931,
Thecc1EG010986, Thecc1EG011149, Thecc1EG011284, Thecc1EG011303, Thecc1EG011336, Thecc1EG011358, Thecc1EG011447, Thecc1EG011448, Thecc1EG011453, Thecc1EG011525, Thecc1EG011541, Thecc1EG011599, Thecc1EG011621, Thecc1EG011625, Thecc1EG011640, Thecc1EG011671, Thecc1EG011698, Thecc1EG011752, Thecc1EG011775, Thecc1EG011777, Thecc1EG011779, Thecc1EG011789, Thecc1EG011801, Thecc1EG011864, Thecc1EG011892,
Thecc1EG011990, Thecc1EG011992, Thecc1EG012003, Thecc1EG012133, Thecc1EG012216, Thecc1EG012217, Thecc1EG012228, Thecc1EG012230, Thecc1EG012231, Thecc1EG012233, Thecc1EG012249, Thecc1EG012263, Thecc1EG012266, Thecc1EG012306, Thecc1EG012360, Thecc1EG012362, Thecc1EG012585, Thecc1EG012601, Thecc1EG012658, Thecc1EG012666, Thecc1EG012672, Thecc1EG012700, Thecc1EG012724, Thecc1EG012750, Thecc1EG012838,
Thecc1EG012913, Thecc1EG012996, Thecc1EG013011, Thecc1EG013244, Thecc1EG013430, Thecc1EG013524, Thecc1EG013719, Thecc1EG013758, Thecc1EG013820, Thecc1EG013925, Thecc1EG013940, Thecc1EG014044, Thecc1EG014113, Thecc1EG014163, Thecc1EG014170, Thecc1EG014256, Thecc1EG014277, Thecc1EG014278, Thecc1EG014279, Thecc1EG014300, Thecc1EG014327, Thecc1EG014361, Thecc1EG014507, Thecc1EG014523, Thecc1EG014544,
Thecc1EG014563, Thecc1EG014608, Thecc1EG014630, Thecc1EG014657, Thecc1EG014680, Thecc1EG014719, Thecc1EG014757, Thecc1EG014785, Thecc1EG014855, Thecc1EG014873, Thecc1EG014925, Thecc1EG014934, Thecc1EG014935, Thecc1EG014945, Thecc1EG015010, Thecc1EG015014, Thecc1EG015028, Thecc1EG015054, Thecc1EG015090, Thecc1EG015116, Thecc1EG015161, Thecc1EG015162, Thecc1EG015202, Thecc1EG015205, Thecc1EG015255,
Thecc1EG015319, Thecc1EG015324, Thecc1EG015342, Thecc1EG015343, Thecc1EG015379, Thecc1EG015413, Thecc1EG015494, Thecc1EG015513, Thecc1EG015543, Thecc1EG015561, Thecc1EG015564, Thecc1EG015612, Thecc1EG015687, Thecc1EG015714, Thecc1EG015717, Thecc1EG015723, Thecc1EG015751, Thecc1EG015753, Thecc1EG015820, Thecc1EG015835, Thecc1EG015936, Thecc1EG015949, Thecc1EG016001, Thecc1EG016010, Thecc1EG016022,
Thecc1EG016059, Thecc1EG016070, Thecc1EG016075, Thecc1EG016078, Thecc1EG016098, Thecc1EG016169, Thecc1EG016170, Thecc1EG016173, Thecc1EG016182, Thecc1EG016186, Thecc1EG016198, Thecc1EG016211, Thecc1EG016308, Thecc1EG016346, Thecc1EG016395, Thecc1EG016396, Thecc1EG016408, Thecc1EG016426, Thecc1EG016500, Thecc1EG016514, Thecc1EG016518, Thecc1EG016550, Thecc1EG016582, Thecc1EG016616, Thecc1EG016637,
Thecc1EG016647, Thecc1EG016655, Thecc1EG016669, Thecc1EG016670, Thecc1EG016675, Thecc1EG016705, Thecc1EG016738, Thecc1EG016785, Thecc1EG016862, Thecc1EG016863, Thecc1EG016885, Thecc1EG016914, Thecc1EG016953, Thecc1EG016955, Thecc1EG016963, Thecc1EG017038, Thecc1EG017061, Thecc1EG017075, Thecc1EG017094, Thecc1EG017203, Thecc1EG017242, Thecc1EG017257, Thecc1EG017284, Thecc1EG017288, Thecc1EG017350,
Thecc1EG017370, Thecc1EG017424, Thecc1EG017511, Thecc1EG017765, Thecc1EG017838, Thecc1EG017924, Thecc1EG017990, Thecc1EG018115, Thecc1EG018122, Thecc1EG018487, Thecc1EG018599, Thecc1EG018655, Thecc1EG018743, Thecc1EG018751, Thecc1EG018774, Thecc1EG018776, Thecc1EG018809, Thecc1EG018814, Thecc1EG018855, Thecc1EG018911, Thecc1EG019044, Thecc1EG019107, Thecc1EG019109, Thecc1EG019116, Thecc1EG019173,
Thecc1EG019177, Thecc1EG019210, Thecc1EG019241, Thecc1EG019279, Thecc1EG019313, Thecc1EG019372, Thecc1EG019400, Thecc1EG019454, Thecc1EG019473, Thecc1EG019500, Thecc1EG019537, Thecc1EG019599, Thecc1EG019682, Thecc1EG019720, Thecc1EG019731, Thecc1EG019756, Thecc1EG019760, Thecc1EG019763, Thecc1EG019764, Thecc1EG019796, Thecc1EG019925, Thecc1EG019973, Thecc1EG020022, Thecc1EG020034, Thecc1EG020035,
Thecc1EG020039, Thecc1EG020040, Thecc1EG020108, Thecc1EG020138, Thecc1EG020266, Thecc1EG020268, Thecc1EG020273, Thecc1EG020332, Thecc1EG020377, Thecc1EG020378, Thecc1EG020395, Thecc1EG020439, Thecc1EG020526, Thecc1EG020527, Thecc1EG020583, Thecc1EG020584, Thecc1EG020586, Thecc1EG020608, Thecc1EG020698, Thecc1EG020704, Thecc1EG020734, Thecc1EG020791, Thecc1EG020792, Thecc1EG020797, Thecc1EG020829,
Thecc1EG020869, Thecc1EG020871, Thecc1EG020885, Thecc1EG020902, Thecc1EG020904, Thecc1EG020927, Thecc1EG020996, Thecc1EG021008, Thecc1EG021098, Thecc1EG021107, Thecc1EG021130, Thecc1EG021133, Thecc1EG021134, Thecc1EG021180, Thecc1EG021221, Thecc1EG021239, Thecc1EG021304, Thecc1EG021355, Thecc1EG021362, Thecc1EG021387, Thecc1EG021413, Thecc1EG021418, Thecc1EG021450, Thecc1EG021578, Thecc1EG021594,
Thecc1EG021622, Thecc1EG021652, Thecc1EG021655, Thecc1EG021682, Thecc1EG021705, Thecc1EG021715, Thecc1EG021733, Thecc1EG021738, Thecc1EG021739, Thecc1EG021811, Thecc1EG021839, Thecc1EG021843, Thecc1EG021873, Thecc1EG021900, Thecc1EG021907, Thecc1EG021910, Thecc1EG021918, Thecc1EG021922, Thecc1EG021944, Thecc1EG021947, Thecc1EG021981, Thecc1EG021986, Thecc1EG022003, Thecc1EG022011, Thecc1EG022017,
Thecc1EG022063, Thecc1EG022068, Thecc1EG022069, Thecc1EG022073, Thecc1EG022078, Thecc1EG022080, Thecc1EG022087, Thecc1EG022105, Thecc1EG022116, Thecc1EG022155, Thecc1EG022157, Thecc1EG022180, Thecc1EG022194, Thecc1EG022198, Thecc1EG022290, Thecc1EG022298, Thecc1EG022301, Thecc1EG022355, Thecc1EG022356, Thecc1EG022364, Thecc1EG022367, Thecc1EG022396, Thecc1EG022397, Thecc1EG022421, Thecc1EG022446,
Thecc1EG022481, Thecc1EG022491, Thecc1EG022496, Thecc1EG022515, Thecc1EG022516, Thecc1EG022526, Thecc1EG022540, Thecc1EG022543, Thecc1EG022858, Thecc1EG022967, Thecc1EG023155, Thecc1EG023509, Thecc1EG023620, Thecc1EG023639, Thecc1EG023795, Thecc1EG023865, Thecc1EG023866, Thecc1EG023896, Thecc1EG023904, Thecc1EG023926, Thecc1EG023948, Thecc1EG024019, Thecc1EG024034, Thecc1EG024085, Thecc1EG024145,
Thecc1EG024241, Thecc1EG024386, Thecc1EG024509, Thecc1EG024585, Thecc1EG024716, Thecc1EG024718, Thecc1EG024764, Thecc1EG024844, Thecc1EG024851, Thecc1EG024853, Thecc1EG024862, Thecc1EG024864, Thecc1EG024866, Thecc1EG024867, Thecc1EG024871, Thecc1EG024872, Thecc1EG024890, Thecc1EG024932, Thecc1EG025025, Thecc1EG025027, Thecc1EG025049, Thecc1EG025136, Thecc1EG025191, Thecc1EG025196, Thecc1EG025211,
Thecc1EG025212, Thecc1EG025221, Thecc1EG025247, Thecc1EG025254, Thecc1EG025264, Thecc1EG025474, Thecc1EG025500, Thecc1EG025514, Thecc1EG025523, Thecc1EG025530, Thecc1EG025532, Thecc1EG025550, Thecc1EG025557, Thecc1EG025564, Thecc1EG025665, Thecc1EG025708, Thecc1EG025759, Thecc1EG025772, Thecc1EG025811, Thecc1EG025849, Thecc1EG025972, Thecc1EG025973, Thecc1EG026024, Thecc1EG026181, Thecc1EG026253,
Thecc1EG026343, Thecc1EG026362, Thecc1EG026572, Thecc1EG026597, Thecc1EG026634, Thecc1EG026645, Thecc1EG026669, Thecc1EG026689, Thecc1EG026691, Thecc1EG026706, Thecc1EG026732, Thecc1EG026754, Thecc1EG026791, Thecc1EG026833, Thecc1EG026847, Thecc1EG026906, Thecc1EG026990, Thecc1EG027038, Thecc1EG027053, Thecc1EG027065, Thecc1EG027068, Thecc1EG027120, Thecc1EG027147, Thecc1EG027303, Thecc1EG027350,
Thecc1EG027410, Thecc1EG027427, Thecc1EG027457, Thecc1EG027460, Thecc1EG027507, Thecc1EG027548, Thecc1EG027550, Thecc1EG027570, Thecc1EG027587, Thecc1EG027659, Thecc1EG027675, Thecc1EG027732, Thecc1EG027838, Thecc1EG028016, Thecc1EG028027, Thecc1EG028235, Thecc1EG028262, Thecc1EG028331, Thecc1EG028416, Thecc1EG028524, Thecc1EG028587, Thecc1EG028630, Thecc1EG028681, Thecc1EG028696, Thecc1EG028718,
Thecc1EG028737, Thecc1EG028740, Thecc1EG028763, Thecc1EG028764, Thecc1EG028765, Thecc1EG028817, Thecc1EG028858, Thecc1EG028884, Thecc1EG028956, Thecc1EG028984, Thecc1EG029005, Thecc1EG029075, Thecc1EG029091, Thecc1EG029112, Thecc1EG029145, Thecc1EG029159, Thecc1EG029178, Thecc1EG029218, Thecc1EG029253, Thecc1EG029326, Thecc1EG029331, Thecc1EG029357, Thecc1EG029380, Thecc1EG029414, Thecc1EG029415,
Thecc1EG029431, Thecc1EG029461, Thecc1EG029468, Thecc1EG029533, Thecc1EG029560, Thecc1EG029570, Thecc1EG029641, Thecc1EG029642, Thecc1EG029672, Thecc1EG029689, Thecc1EG029817, Thecc1EG029823, Thecc1EG029824, Thecc1EG029883, Thecc1EG029931, Thecc1EG030009, Thecc1EG030060, Thecc1EG030193, Thecc1EG030194, Thecc1EG030196, Thecc1EG030214, Thecc1EG030257, Thecc1EG030263, Thecc1EG030266, Thecc1EG030289,
Thecc1EG030290, Thecc1EG030298, Thecc1EG030317, Thecc1EG030340, Thecc1EG030341, Thecc1EG030373, Thecc1EG030425, Thecc1EG030437, Thecc1EG030438, Thecc1EG030439, Thecc1EG030446, Thecc1EG030464, Thecc1EG030515, Thecc1EG030539, Thecc1EG030559, Thecc1EG030579, Thecc1EG030609, Thecc1EG030616, Thecc1EG030629, Thecc1EG030632, Thecc1EG030735, Thecc1EG030785, Thecc1EG030813, Thecc1EG030838, Thecc1EG030842,
Thecc1EG030875, Thecc1EG030911, Thecc1EG030969, Thecc1EG031068, Thecc1EG031070, Thecc1EG031077, Thecc1EG031080, Thecc1EG031287, Thecc1EG031305, Thecc1EG031308, Thecc1EG031316, Thecc1EG031319, Thecc1EG031332, Thecc1EG031349, Thecc1EG031363, Thecc1EG031382, Thecc1EG031384, Thecc1EG031445, Thecc1EG031496, Thecc1EG031547, Thecc1EG031578, Thecc1EG031644, Thecc1EG031682, Thecc1EG031686, Thecc1EG031796,
Thecc1EG031797, Thecc1EG031806, Thecc1EG031867, Thecc1EG031923, Thecc1EG031982, Thecc1EG032049, Thecc1EG032050, Thecc1EG032051, Thecc1EG032085, Thecc1EG032142, Thecc1EG032237, Thecc1EG032328, Thecc1EG032386, Thecc1EG032394, Thecc1EG032411, Thecc1EG032474, Thecc1EG032532, Thecc1EG032558, Thecc1EG032777, Thecc1EG032808, Thecc1EG032940, Thecc1EG032944, Thecc1EG032992, Thecc1EG033008, Thecc1EG033009,
Thecc1EG033021, Thecc1EG033077, Thecc1EG033158, Thecc1EG033215, Thecc1EG033235, Thecc1EG033345, Thecc1EG033452, Thecc1EG033484, Thecc1EG033493, Thecc1EG033568, Thecc1EG033715, Thecc1EG033738, Thecc1EG033747, Thecc1EG033763, Thecc1EG033786, Thecc1EG033787, Thecc1EG033795, Thecc1EG033837, Thecc1EG033898, Thecc1EG033926, Thecc1EG033962, Thecc1EG033965, Thecc1EG033966, Thecc1EG033973, Thecc1EG033974,
Thecc1EG034024, Thecc1EG034026, Thecc1EG034041, Thecc1EG034042, Thecc1EG034048, Thecc1EG034062, Thecc1EG034063, Thecc1EG034073, Thecc1EG034078, Thecc1EG034118, Thecc1EG034120, Thecc1EG034124, Thecc1EG034126, Thecc1EG034128, Thecc1EG034165, Thecc1EG034175, Thecc1EG034189, Thecc1EG034191, Thecc1EG034194, Thecc1EG034212, Thecc1EG034220, Thecc1EG034221, Thecc1EG034223, Thecc1EG034225, Thecc1EG034231,
Thecc1EG034232, Thecc1EG034239, Thecc1EG034267, Thecc1EG034286, Thecc1EG034306, Thecc1EG034316, Thecc1EG034351, Thecc1EG034360, Thecc1EG034361, Thecc1EG034366, Thecc1EG034410, Thecc1EG034417, Thecc1EG034420, Thecc1EG034446, Thecc1EG034453, Thecc1EG034454, Thecc1EG034458, Thecc1EG034473, Thecc1EG034480, Thecc1EG034549, Thecc1EG034589, Thecc1EG034653, Thecc1EG034677, Thecc1EG034686, Thecc1EG034727,
Thecc1EG034795, Thecc1EG034852, Thecc1EG034900, Thecc1EG034918, Thecc1EG034973, Thecc1EG034993, Thecc1EG035010, Thecc1EG035015, Thecc1EG035033, Thecc1EG035063, Thecc1EG035071, Thecc1EG035072, Thecc1EG035073, Thecc1EG035141, Thecc1EG035145, Thecc1EG035147, Thecc1EG035186, Thecc1EG035219, Thecc1EG035250, Thecc1EG035251, Thecc1EG035252, Thecc1EG035303, Thecc1EG035325, Thecc1EG035418, Thecc1EG035488,
Thecc1EG035505, Thecc1EG035623, Thecc1EG035642, Thecc1EG035643, Thecc1EG035660, Thecc1EG035745, Thecc1EG035747, Thecc1EG035897, Thecc1EG036270, Thecc1EG036275, Thecc1EG036317, Thecc1EG036577, Thecc1EG036644, Thecc1EG036789, Thecc1EG036791, Thecc1EG036793, Thecc1EG036794, Thecc1EG036801, Thecc1EG036828, Thecc1EG036834, Thecc1EG036860, Thecc1EG036903, Thecc1EG036913, Thecc1EG036919, Thecc1EG036992,
Thecc1EG036996, Thecc1EG037020, Thecc1EG037025, Thecc1EG037071, Thecc1EG037121, Thecc1EG037153, Thecc1EG037162, Thecc1EG037231, Thecc1EG037236, Thecc1EG037241, Thecc1EG037251, Thecc1EG037290, Thecc1EG037320, Thecc1EG037346, Thecc1EG037362, Thecc1EG037366, Thecc1EG037394, Thecc1EG037395, Thecc1EG037398, Thecc1EG037399, Thecc1EG037486, Thecc1EG037487, Thecc1EG037505, Thecc1EG037521, Thecc1EG037549,
Thecc1EG037560, Thecc1EG037563, Thecc1EG037599, Thecc1EG037626, Thecc1EG037635, Thecc1EG037654, Thecc1EG037661, Thecc1EG037693, Thecc1EG037707, Thecc1EG037725, Thecc1EG037740, Thecc1EG037776, Thecc1EG037799, Thecc1EG037814, Thecc1EG037865, Thecc1EG037866, Thecc1EG037868, Thecc1EG037870, Thecc1EG037871, Thecc1EG037874, Thecc1EG037899, Thecc1EG037924, Thecc1EG038007, Thecc1EG038042, Thecc1EG038048,
Thecc1EG038070, Thecc1EG038080, Thecc1EG038100, Thecc1EG038138, Thecc1EG038143, Thecc1EG038147, Thecc1EG038168, Thecc1EG038175, Thecc1EG038182, Thecc1EG038183, Thecc1EG038202, Thecc1EG038254, Thecc1EG038262, Thecc1EG038266, Thecc1EG038267, Thecc1EG038294, Thecc1EG038300, Thecc1EG038407, Thecc1EG038418, Thecc1EG038435, Thecc1EG038574, Thecc1EG038623, Thecc1EG038703, Thecc1EG038846, Thecc1EG038870,
Thecc1EG038889, Thecc1EG038934, Thecc1EG039191, Thecc1EG039269, Thecc1EG039313, Thecc1EG039559, Thecc1EG039613, Thecc1EG039662, Thecc1EG039688, Thecc1EG039796, Thecc1EG039897, Thecc1EG039967, Thecc1EG039972, Thecc1EG039974, Thecc1EG040176, Thecc1EG040332, Thecc1EG040336, Thecc1EG040383, Thecc1EG040506, Thecc1EG040599, Thecc1EG040613, Thecc1EG040664, Thecc1EG040695, Thecc1EG040706, Thecc1EG040721,
Thecc1EG040723, Thecc1EG040725, Thecc1EG040754, Thecc1EG040841, Thecc1EG040842, Thecc1EG041084, Thecc1EG041186, Thecc1EG041188, Thecc1EG041201, Thecc1EG041215, Thecc1EG041218, Thecc1EG041277, Thecc1EG041279, Thecc1EG041286, Thecc1EG041313, Thecc1EG041332, Thecc1EG041353, Thecc1EG041354, Thecc1EG041382, Thecc1EG041383, Thecc1EG041394, Thecc1EG041461, Thecc1EG041487, Thecc1EG041515, Thecc1EG041584,
Thecc1EG041589, Thecc1EG041592, Thecc1EG041605, Thecc1EG041620, Thecc1EG041621, Thecc1EG041629, Thecc1EG041644, Thecc1EG041645, Thecc1EG041658, Thecc1EG041736, Thecc1EG041779, Thecc1EG041796, Thecc1EG041853, Thecc1EG041906, Thecc1EG041907, Thecc1EG041938, Thecc1EG041985, Thecc1EG041989, Thecc1EG042055, Thecc1EG042056, Thecc1EG042167, Thecc1EG042172, Thecc1EG042289, Thecc1EG042294, Thecc1EG042382,
Thecc1EG042578, Thecc1EG042607, Thecc1EG042636, Thecc1EG042670, Thecc1EG042701, Thecc1EG042704, Thecc1EG042713, Thecc1EG042729, Thecc1EG042736, Thecc1EG042741, Thecc1EG042815, Thecc1EG042818, Thecc1EG042856, Thecc1EG042860, Thecc1EG042862, Thecc1EG042890, Thecc1EG042967, Thecc1EG042970, Thecc1EG043009, Thecc1EG043012, Thecc1EG043032, Thecc1EG043033, Thecc1EG043038, Thecc1EG043087, Thecc1EG043089,
Thecc1EG043096, Thecc1EG043119, Thecc1EG043153, Thecc1EG043211, Thecc1EG043259, Thecc1EG043322, Thecc1EG043401, Thecc1EG043454, Thecc1EG043569, Thecc1EG043657, Thecc1EG043659, Thecc1EG043884, Thecc1EG043925, Thecc1EG044211, Thecc1EG044249, Thecc1EG044386, Thecc1EG044398, Thecc1EG044414, Thecc1EG044434, Thecc1EG044483, Thecc1EG044503, Thecc1EG044568, Thecc1EG044595, Thecc1EG044651, Thecc1EG044746,
Thecc1EG044775, Thecc1EG044829, Thecc1EG044984, Thecc1EG045032, Thecc1EG045121, Thecc1EG045123, Thecc1EG045136, Thecc1EG045143, Thecc1EG045144, Thecc1EG045274, Thecc1EG045319, Thecc1EG045328, Thecc1EG045335, Thecc1EG045345, Thecc1EG045403, Thecc1EG045415, Thecc1EG045438, Thecc1EG045493, Thecc1EG045494, Thecc1EG045947, Thecc1EG045948, Thecc1EG046420, Thecc1EG046423, Thecc1EG046736, Thecc1EG046739,
Thecc1EG046769, Thecc1EG046785, Thecc1EG046866, Thecc1EG046914, Thecc1EG046918, Thecc1EG046922, Thecc1EG046945, Thecc1EG046947, Thecc1EG046950, Thecc1EG046992, Thecc1EG046995, Thecc1EG047022, Thecc1EG047057, Thecc1EG047059, Thecc1EG047097

Regulon: Thecc1EG000649 targets
